Protein biosynthesis > translation initiation > Pre-Initiation Complex (PIC) module > eIF2 Met-tRNA binding factor activity > eIF2-GDP recycling complex (eIF2B) > component eIF2B-alpha
Cenchrus purpureus, MapMan bin assignment (PLAZA 5.0)

Identifier: 17.4.1.2.3.1
Parent bin: Protein biosynthesis > translation initiation > Pre-Initiation Complex (PIC) module > eIF2 Met-tRNA binding factor activity > eIF2-GDP recycling complex (eIF2B)

Genes assigned to this bin (2):
- GWHGAORA035279
- GWHGAORA013695
